A KEGG organism pathway
Organism: Drosophila mojavensis (Eukaryotes > Animals > Insects > Diptera)
The steps and any description are KEGG's general ones. This genome's genes are matched to them by orthology.

Genes
Dmoj_GI10439: uncharacterized protein [K14613]
Dmoj_GI19716: uncharacterized protein [K14613]
Dmoj_GI19819: uncharacterized protein, isoform
Dmoj_GI19820: uncharacterized protein, isoform
Dmoj_GI19030: uncharacterized protein [K01934; EC 6.3.3.2]
Dmoj_GI23694: uncharacterized protein, isoform
Dmoj_GI14505: uncharacterized protein, isoform O [K05665; EC 7.6.2.3]

The pathway described above: Folate transport and metabolism - Drosophila mojavensis
KEGG pathway dmo04981
Class: Organismal Systems > Digestive system
